D-ribose degradation in Avibacterium volantium

Class: Carbohydrate metabolism. Proteins placed by automatic annotation (unreviewed entries).

Sub-pathway: D-ribose 5-phosphate from beta-D-ribopyranose
Step 1 of 2: D-ribose pyranase (EC 5.4.99.62). Genes: rbsD (NCTC3438_01340, A0A447SR81)
  beta-D-ribopyranose = beta-D-ribofuranose [RHEA:25432]
Step 2 of 2: ribokinase (EC 2.7.1.15). Genes: rbsK (NCTC3438_01344, A0A447SRB9)
  D-ribose + ATP = D-ribose 5-phosphate + ADP + H(+) [RHEA:13697]
